One subsystem of EMBL GEMs Oceanospirillum multiglobuliferum ATCC 33336, a genome-scale metabolic model of Oceanospirillum multiglobuliferum ATCC 33336: 20 reactions and 14 genes.
The model file names no subsystems; reactions are grouped by the subsystem or pathway that their identifiers have in BiGG, VMH, KEGG or MetaCyc, so a group may be only a fragment of its pathway.

1. 3-hydroxyisobutyryl-CoA hydrolase, EC 3.1.2.4
   H2O + (S)-3-Hydroxyisobutyryl-CoA → CoA + H+ + 3-Hydroxy-2-methylpropanoate  (cytosol)

2. 3-hydroxyisobutyrate dehydrogenase, EC 1.1.1.35
   NAD+ + 3-Hydroxy-2-methylpropanoate → H+ + NADH + (S)-Methylmalonate semialdehyde  (cytosol)
   Genes: WP_078745170.1

3. Acetolactate synthase, EC 2.2.1.6
   H+ + 2 Pyruvate → (S)-2-Acetolactate + CO2  (cytosol)
   Genes: WP_078746019.1 and WP_078746020.1

4. Ketol-acid reductoisomerase (2,3-dihydroxy-3-methylbutanoate), EC 1.1.1.86
   (R)-2,3-Dihydroxy-3-methylbutanoate + NADP+ ⇌ (S)-2-Acetolactate + H+ + NADPH  (cytosol)
   Genes: WP_078744216.1

5. Acyl CoA dehydrogenase  isobutyryl CoA, EC 1.3.99.2
   O2 + 2 Isobutyryl-CoA → 2 H2O + 2 2-Methylprop-2-enoyl-CoA  (cytosol)
   Genes: WP_078745173.1

6. Dihydroxy-acid dehydratase (2,3-dihydroxy-3-methylbutanoate), EC 4.2.1.9
   (R)-2,3-Dihydroxy-3-methylbutanoate → 3-Methyl-2-oxobutanoate + H2O  (cytosol)
   Genes: WP_078745812.1

7. 2-isopropylmalate synthase, EC 2.3.3.13
   3-Methyl-2-oxobutanoate + Acetyl-CoA + H2O → 3-Carboxy-3-hydroxy-4-methylpentanoate + CoA + H+  (cytosol)
   Genes: WP_078744192.1 or WP_078745199.1

8. 2-isopropylmalate hydratase, EC 4.2.1.33
   2-Isopropylmaleate + H2O ⇌ 3-Carboxy-3-hydroxy-4-methylpentanoate  (cytosol)
   Genes: WP_078744108.1 and WP_078744109.1

9. Valine dehydrogenase, EC 1.4.1.23, 1.4.1.9
   H2O + NAD+ + L-Valine ⇌ 3-Methyl-2-oxobutanoate + H+ + NADH + Ammonium  (cytosol)
   Genes: WP_078745022.1

10. Valine transaminase, EC 2.6.1.6
   2-Oxoglutarate + L-Valine ⇌ 3-Methyl-2-oxobutanoate + L-Glutamate  (cytosol)
   Genes: WP_078745383.1

11. Isoleucine transaminase, EC 2.6.1.42
   2-Oxoglutarate + L-Isoleucine ⇌ (S)-3-Methyl-2-oxopentanoate + L-Glutamate  (cytosol)
   Genes: WP_078745383.1

12. Leucine transaminase (irreversible), EC 2.6.1.67
   4-Methyl-2-oxopentanoate + L-Glutamate → 2-Oxoglutarate + L-Leucine  (cytosol)
   Genes: WP_078745383.1

13. L leucine dehydrogenase, EC 1.4.1.9
   H2O + L-Leucine + NAD+ ⇌ 4-Methyl-2-oxopentanoate + H+ + NADH + Ammonium  (cytosol)
   Genes: WP_078745022.1

14. 3-isopropylmalate dehydrogenase, EC 1.1.1.85
   3-Carboxy-2-hydroxy-4-methylpentanoate + NAD+ → 3-Carboxy-4-methyl-2-oxopentanoate + H+ + NADH  (cytosol)
   Genes: WP_078744110.1

15. 2-Oxo-4-methyl-3-carboxypentanoate decarboxylation, EC 1.1.1.85
   3-Carboxy-4-methyl-2-oxopentanoate + H+ → 4-Methyl-2-oxopentanoate + CO2  (cytosol)
   Genes: none (spontaneous)

16. 3-isopropylmalate dehydratase, EC 4.2.1.33
   3-Carboxy-2-hydroxy-4-methylpentanoate ⇌ 2-Isopropylmaleate + H2O  (cytosol)
   Genes: WP_078744108.1 and WP_078744109.1

17. L-threonine deaminase, EC 4.3.1.19
   L-Threonine → 2-Oxobutanoate + Ammonium  (cytosol)
   Genes: WP_078746477.1

18. 2-aceto-2-hydroxybutanoate synthase, EC 2.2.1.6
   2-Oxobutanoate + H+ + Pyruvate → (S)-2-Aceto-2-hydroxybutanoate + CO2  (cytosol)
   Genes: WP_078746019.1 and WP_078746020.1

19. Ketol-acid reductoisomerase (2-Acetolactate), EC 1.1.1.86
   (S)-2-Aceto-2-hydroxybutanoate + H+ + NADPH ⇌ (R)-2,3-Dihydroxy-3-methylpentanoate + NADP+  (cytosol)
   Genes: WP_078744216.1

20. Dihydroxy-acid dehydratase (2,3-dihydroxy-3-methylpentanoate), EC 4.2.1.9
   (R)-2,3-Dihydroxy-3-methylpentanoate → (S)-3-Methyl-2-oxopentanoate + H2O  (cytosol)
   Genes: WP_078745812.1

Genes: WP_078746019.1, WP_078746020.1, WP_078745173.1, WP_078745812.1, WP_078745170.1, WP_078745383.1, WP_078744110.1, WP_078744108.1, WP_078744109.1, WP_078744192.1, WP_078745199.1, WP_078744216.1, WP_078745022.1, WP_078746477.1

Subsystem: Valine, leucine, and isoleucine metabolism